Fatty acid biosynthesis - Cordyceps militaris
KEGG pathway cmt00061
Organism: Cordyceps militaris (Eukaryotes > Fungi > Ascomycetes > Sordariomycetes)
Projected from a reference pathway through KEGG orthologs, so not all of it need apply to this organism.
Class: Metabolism > Lipid metabolism

## Fatty acid biosynthesis, elongation (module M00083, complete in this genome)
Step 1: Acetyl-[acyl-carrier protein] + Malonyl-[acyl-carrier protein] => Acetoacetyl-[acp]. Acetyl-[acyl-carrier protein] + Malonyl-[acyl-carrier protein] <=> Acetoacetyl-[acp] + CO2 + Acyl-carrier protein (R04355, EC 2.3.1.179, 2.3.1.86). Catalysed by fatty acid synthase subunit alpha, fungi type: CCM_02998; 3-oxoacyl-[acyl-carrier-protein] synthase II: CCM_01811.
Step 2: Acetoacetyl-[acp] <=> (3R)-3-Hydroxybutanoyl-[acyl-carrier protein]. (3R)-3-Hydroxybutanoyl-[acyl-carrier protein] + NADP+ <=> Acetoacetyl-[acp] + NADPH + H+ (R04533, EC 1.1.1.100, 2.3.1.86). Catalysed by 3-oxoacyl-[acyl-carrier protein] reductase: CCM_01693, CCM_03662, CCM_00703, CCM_03982; fatty acid synthase subunit alpha, fungi type: CCM_02998.
Step 3: (3R)-3-Hydroxybutanoyl-[acyl-carrier protein] <=> But-2-enoyl-[acyl-carrier protein]. (3R)-3-Hydroxybutanoyl-[acyl-carrier protein] <=> But-2-enoyl-[acyl-carrier protein] + H2O (R04428, EC 2.3.1.86). Catalysed by fatty acid synthase subunit beta, fungi type: CCM_02997.
Step 4: But-2-enoyl-[acyl-carrier protein] <=> Butyryl-[acp]. Butyryl-[acp] + NADP+ <=> But-2-enoyl-[acyl-carrier protein] + NADPH + H+ (R04430, EC 2.3.1.86, 1.3.1.-). Catalysed by fatty acid synthase subunit beta, fungi type: CCM_02997; mitochondrial enoyl-[acyl-carrier protein] reductase / trans-2-enoyl-CoA reductase: CCM_03363.
Step 5: Butyryl-[acp] + Malonyl-[acyl-carrier protein] => 3-Oxohexanoyl-[acp]. Butyryl-[acp] + Malonyl-[acyl-carrier protein] <=> 3-Oxohexanoyl-[acp] + CO2 + Acyl-carrier protein (R04952, EC 2.3.1.179, 2.3.1.86). Catalysed by fatty acid synthase subunit alpha, fungi type: CCM_02998; 3-oxoacyl-[acyl-carrier-protein] synthase II: CCM_01811.
Step 6: 3-Oxohexanoyl-[acp] <=> (3R)-3-Hydroxyhexanoyl-[acyl-carrier protein]. (3R)-3-Hydroxyhexanoyl-[acyl-carrier protein] + NADP+ <=> 3-Oxohexanoyl-[acp] + NADPH + H+ (R04953, EC 1.1.1.100, 2.3.1.86). Catalysed by 3-oxoacyl-[acyl-carrier protein] reductase: CCM_01693, CCM_03662, CCM_00703, CCM_03982; fatty acid synthase subunit alpha, fungi type: CCM_02998.
Step 7: (3R)-3-Hydroxyhexanoyl-[acyl-carrier protein] <=> trans-Hex-2-enoyl-[acp]. (3R)-3-Hydroxyhexanoyl-[acyl-carrier protein] <=> trans-Hex-2-enoyl-[acp] + H2O (R04954, EC 2.3.1.86). Catalysed by fatty acid synthase subunit beta, fungi type: CCM_02997.
Step 8: trans-Hex-2-enoyl-[acp] <=> Hexanoyl-[acp]. Hexanoyl-[acp] + NADP+ <=> trans-Hex-2-enoyl-[acp] + NADPH + H+ (R04956, EC 2.3.1.86, 1.3.1.-). Catalysed by fatty acid synthase subunit beta, fungi type: CCM_02997; mitochondrial enoyl-[acyl-carrier protein] reductase / trans-2-enoyl-CoA reductase: CCM_03363.
Step 9: Hexanoyl-[acp] + Malonyl-[acyl-carrier protein] => 3-Oxooctanoyl-[acp]. Hexanoyl-[acp] + Malonyl-[acyl-carrier protein] <=> 3-Oxooctanoyl-[acp] + CO2 + Acyl-carrier protein (R04957, EC 2.3.1.179, 2.3.1.86). Catalysed by fatty acid synthase subunit alpha, fungi type: CCM_02998; 3-oxoacyl-[acyl-carrier-protein] synthase II: CCM_01811.
Step 10: 3-Oxooctanoyl-[acp] <=> (3R)-3-Hydroxyoctanoyl-[acyl-carrier protein]. (3R)-3-Hydroxyoctanoyl-[acyl-carrier protein] + NADP+ <=> 3-Oxooctanoyl-[acp] + NADPH + H+ (R04536, EC 1.1.1.100, 2.3.1.86). Catalysed by 3-oxoacyl-[acyl-carrier protein] reductase: CCM_01693, CCM_03662, CCM_00703, CCM_03982; fatty acid synthase subunit alpha, fungi type: CCM_02998.
Step 11: (3R)-3-Hydroxyoctanoyl-[acyl-carrier protein] <=> trans-Oct-2-enoyl-[acp]. (3R)-3-Hydroxyoctanoyl-[acyl-carrier protein] <=> trans-Oct-2-enoyl-[acp] + H2O (R04537, EC 2.3.1.86). Catalysed by fatty acid synthase subunit beta, fungi type: CCM_02997.
Step 12: trans-Oct-2-enoyl-[acp] <=> Octanoyl-[acp]. Octanoyl-[acp] + NADP+ <=> trans-Oct-2-enoyl-[acp] + NADPH + H+ (R04959, EC 2.3.1.86, 1.3.1.-). Catalysed by fatty acid synthase subunit beta, fungi type: CCM_02997; mitochondrial enoyl-[acyl-carrier protein] reductase / trans-2-enoyl-CoA reductase: CCM_03363.
Step 13: Octanoyl-[acp] + Malonyl-[acyl-carrier protein] => 3-Oxodecanoyl-[acp]. Octanoyl-[acp] + Malonyl-[acyl-carrier protein] <=> 3-Oxodecanoyl-[acp] + CO2 + Acyl-carrier protein (R04960, EC 2.3.1.179, 2.3.1.86). Catalysed by fatty acid synthase subunit alpha, fungi type: CCM_02998; 3-oxoacyl-[acyl-carrier-protein] synthase II: CCM_01811.
Step 14: 3-Oxodecanoyl-[acp] <=> (3R)-3-Hydroxydecanoyl-[acyl-carrier protein]. (3R)-3-Hydroxydecanoyl-[acyl-carrier protein] + NADP+ <=> 3-Oxodecanoyl-[acp] + NADPH (R04534, EC 1.1.1.100, 2.3.1.86). Catalysed by 3-oxoacyl-[acyl-carrier protein] reductase: CCM_01693, CCM_03662, CCM_00703, CCM_03982; fatty acid synthase subunit alpha, fungi type: CCM_02998.
Step 15: (3R)-3-Hydroxydecanoyl-[acyl-carrier protein] <=> trans-Dec-2-enoyl-[acp]. (3R)-3-Hydroxydecanoyl-[acyl-carrier protein] <=> trans-Dec-2-enoyl-[acp] + H2O (R04535, EC 2.3.1.86). Catalysed by fatty acid synthase subunit beta, fungi type: CCM_02997.
Step 16: trans-Dec-2-enoyl-[acp] <=> Decanoyl-[acp]. Decanoyl-[acp] + NADP+ <=> trans-Dec-2-enoyl-[acp] + NADPH + H+ (R04962, EC 2.3.1.86, 1.3.1.-). Catalysed by fatty acid synthase subunit beta, fungi type: CCM_02997; mitochondrial enoyl-[acyl-carrier protein] reductase / trans-2-enoyl-CoA reductase: CCM_03363.
Step 17: Decanoyl-[acp] + Malonyl-[acyl-carrier protein] => 3-Oxododecanoyl-[acp]. Decanoyl-[acp] + Malonyl-[acyl-carrier protein] <=> 3-Oxododecanoyl-[acp] + CO2 + Acyl-carrier protein (R04963, EC 2.3.1.179, 2.3.1.86). Catalysed by fatty acid synthase subunit alpha, fungi type: CCM_02998; 3-oxoacyl-[acyl-carrier-protein] synthase II: CCM_01811.
Step 18: 3-Oxododecanoyl-[acp] <=> (3R)-3-Hydroxydodecanoyl-[acyl-carrier protein]. (3R)-3-Hydroxydodecanoyl-[acyl-carrier protein] + NADP+ <=> 3-Oxododecanoyl-[acp] + NADPH + H+ (R04964, EC 1.1.1.100, 2.3.1.86). Catalysed by 3-oxoacyl-[acyl-carrier protein] reductase: CCM_01693, CCM_03662, CCM_00703, CCM_03982; fatty acid synthase subunit alpha, fungi type: CCM_02998.
Step 19: (3R)-3-Hydroxydodecanoyl-[acyl-carrier protein] <=> trans-Dodec-2-enoyl-[acp]. (3R)-3-Hydroxydodecanoyl-[acyl-carrier protein] <=> trans-Dodec-2-enoyl-[acp] + H2O (R04965, EC 2.3.1.86). Catalysed by fatty acid synthase subunit beta, fungi type: CCM_02997.
Step 20: trans-Dodec-2-enoyl-[acp] <=> Dodecanoyl-[acyl-carrier protein]. Dodecanoyl-[acyl-carrier protein] + NADP+ <=> trans-Dodec-2-enoyl-[acp] + NADPH + H+ (R04725, EC 2.3.1.86, 1.3.1.-). Catalysed by fatty acid synthase subunit beta, fungi type: CCM_02997; mitochondrial enoyl-[acyl-carrier protein] reductase / trans-2-enoyl-CoA reductase: CCM_03363.
Step 21: Dodecanoyl-[acyl-carrier protein] + Malonyl-[acyl-carrier protein] => 3-Oxotetradecanoyl-[acp]. Dodecanoyl-[acyl-carrier protein] + Malonyl-[acyl-carrier protein] <=> 3-Oxotetradecanoyl-[acp] + CO2 + Acyl-carrier protein (R04726, EC 2.3.1.179, 2.3.1.86). Catalysed by fatty acid synthase subunit alpha, fungi type: CCM_02998; 3-oxoacyl-[acyl-carrier-protein] synthase II: CCM_01811.
Step 22: 3-Oxotetradecanoyl-[acp] <=> (3R)-3-Hydroxytetradecanoyl-[acyl-carrier protein]. (3R)-3-Hydroxytetradecanoyl-[acyl-carrier protein] + NADP+ <=> 3-Oxotetradecanoyl-[acp] + NADPH + H+ (R04566, EC 1.1.1.100, 2.3.1.86). Catalysed by 3-oxoacyl-[acyl-carrier protein] reductase: CCM_01693, CCM_03662, CCM_00703, CCM_03982; fatty acid synthase subunit alpha, fungi type: CCM_02998.
Step 23: (3R)-3-Hydroxytetradecanoyl-[acyl-carrier protein] <=> trans-Tetradec-2-enoyl-[acp]. (3R)-3-Hydroxytetradecanoyl-[acyl-carrier protein] <=> trans-Tetradec-2-enoyl-[acp] + H2O (R04568, EC 2.3.1.86). Catalysed by fatty acid synthase subunit beta, fungi type: CCM_02997.
Step 24: trans-Tetradec-2-enoyl-[acp] <=> Tetradecanoyl-[acp]. Tetradecanoyl-[acp] + NADP+ <=> trans-Tetradec-2-enoyl-[acp] + NADPH + H+ (R04967, EC 2.3.1.86, 1.3.1.-). Catalysed by fatty acid synthase subunit beta, fungi type: CCM_02997; mitochondrial enoyl-[acyl-carrier protein] reductase / trans-2-enoyl-CoA reductase: CCM_03363.
Step 25: Tetradecanoyl-[acp] + Malonyl-[acyl-carrier protein] => 3-Oxohexadecanoyl-[acp]. Tetradecanoyl-[acp] + Malonyl-[acyl-carrier protein] <=> 3-Oxohexadecanoyl-[acp] + CO2 + Acyl-carrier protein (R04968, EC 2.3.1.179, 2.3.1.86). Catalysed by fatty acid synthase subunit alpha, fungi type: CCM_02998; 3-oxoacyl-[acyl-carrier-protein] synthase II: CCM_01811.
Step 26: 3-Oxohexadecanoyl-[acp] <=> (3R)-3-Hydroxypalmitoyl-[acyl-carrier protein]. (3R)-3-Hydroxypalmitoyl-[acyl-carrier protein] + NADP+ <=> 3-Oxohexadecanoyl-[acp] + NADPH + H+ (R04543, EC 1.1.1.100, 2.3.1.86). Catalysed by 3-oxoacyl-[acyl-carrier protein] reductase: CCM_01693, CCM_03662, CCM_00703, CCM_03982; fatty acid synthase subunit alpha, fungi type: CCM_02998.
Step 27: (3R)-3-Hydroxypalmitoyl-[acyl-carrier protein] <=> trans-Hexadec-2-enoyl-[acp]. (3R)-3-Hydroxypalmitoyl-[acyl-carrier protein] <=> trans-Hexadec-2-enoyl-[acp] + H2O (R04544, EC 2.3.1.86). Catalysed by fatty acid synthase subunit beta, fungi type: CCM_02997.
Step 28: trans-Hexadec-2-enoyl-[acp] <=> Hexadecanoyl-[acp]. Hexadecanoyl-[acp] + NADP+ <=> trans-Hexadec-2-enoyl-[acp] + NADPH + H+ (R04970, EC 2.3.1.86, 1.3.1.-). Catalysed by fatty acid synthase subunit beta, fungi type: CCM_02997; mitochondrial enoyl-[acyl-carrier protein] reductase / trans-2-enoyl-CoA reductase: CCM_03363.

## Fatty acid biosynthesis, initiation (module M00082, complete in this genome)
Step 1: Acetyl-CoA <=> Malonyl-CoA. ATP + Acetyl-CoA + HCO3- <=> ADP + Orthophosphate + Malonyl-CoA (R00742, EC 6.4.1.2). Catalysed by acetyl-CoA carboxylase / biotin carboxylase 1: CCM_09369.
Step 2: Malonyl-CoA => Malonyl-[acyl-carrier protein]. Malonyl-CoA + Acyl-carrier protein <=> CoA + Malonyl-[acyl-carrier protein] (R01626, EC 2.3.1.39, 2.3.1.86). Catalysed by [acyl-carrier-protein] S-malonyltransferase: CCM_09164; fatty acid synthase subunit beta, fungi type: CCM_02997.
Step 3: From the substrate of step 1: Acetyl-CoA => Acetyl-[acyl-carrier protein]. Acetyl-CoA + Acyl-carrier protein <=> CoA + Acetyl-[acyl-carrier protein] (R01624, EC 2.3.1.86). Catalysed by fatty acid synthase subunit beta, fungi type: CCM_02997.
Step 4: Acetyl-[acyl-carrier protein] + Malonyl-[acyl-carrier protein] => Acetoacetyl-[acp]. Reaction R04355 (CCM_02998, CCM_01811), as in step 1 of module M00083.

## Further reactions
Hexadecanoic acid => Palmitoyl-CoA. ATP + Hexadecanoic acid + CoA <=> AMP + Palmitoyl-CoA + Diphosphate (R01280, EC 6.2.1.3). Catalysed by long-chain-fatty-acid---CoA ligase: CCM_05690, CCM_05072, CCM_08889.
Acyl-[acyl-carrier protein] + Malonyl-[acyl-carrier protein] => 3-Oxoacyl-[acyl-carrier protein]. Acyl-[acyl-carrier protein] + Malonyl-[acyl-carrier protein] <=> 3-Oxoacyl-[acyl-carrier protein] + CO2 + Acyl-carrier protein (R02768, EC 2.3.1.179). Catalysed by 3-oxoacyl-[acyl-carrier-protein] synthase II: CCM_01811.
3-Oxoacyl-[acyl-carrier protein] <=> (3R)-3-Hydroxyacyl-[acyl-carrier protein]. (3R)-3-Hydroxyacyl-[acyl-carrier protein] + NADP+ <=> 3-Oxoacyl-[acyl-carrier protein] + NADPH + H+ (R02767, EC 1.1.1.100). Catalysed by 3-oxoacyl-[acyl-carrier protein] reductase: CCM_01693, CCM_03662, CCM_00703, CCM_03982.
trans-2,3-Dehydroacyl-[acyl-carrier protein] <=> Acyl-[acyl-carrier protein]. Acyl-[acyl-carrier protein] + NADP+ <=> trans-2,3-Dehydroacyl-[acyl-carrier protein] + NADPH + H+ (R01404, EC 1.3.1.-). Catalysed by fatty acid synthase subunit beta, fungi type: CCM_02997; mitochondrial enoyl-[acyl-carrier protein] reductase / trans-2-enoyl-CoA reductase: CCM_03363.
Hexadecanoyl-[acp] + Malonyl-[acyl-carrier protein] => 3-Oxostearoyl-[acp]. Hexadecanoyl-[acp] + Malonyl-[acyl-carrier protein] <=> 3-Oxostearoyl-[acp] + Acyl-carrier protein + CO2 (R07762, EC 2.3.1.179). Catalysed by 3-oxoacyl-[acyl-carrier-protein] synthase II: CCM_01811.
3-Oxostearoyl-[acp] <=> (3R)-3-Hydroxyoctadecanoyl-[acyl-carrier protein]. 3-Oxostearoyl-[acp] + NADPH + H+ <=> (3R)-3-Hydroxyoctadecanoyl-[acyl-carrier protein] + NADP+ (R07763, EC 1.1.1.100). Catalysed by 3-oxoacyl-[acyl-carrier protein] reductase: CCM_01693, CCM_03662, CCM_00703, CCM_03982.
Hexadecanoyl-[acp] => Palmitoyl-CoA. Hexadecanoyl-[acp] + CoA <=> Palmitoyl-CoA + Acyl-carrier protein (R10700, EC 2.3.1.86). Catalysed by fatty acid synthase subunit beta, fungi type: CCM_02997.
Long-chain fatty acid => Long-chain acyl-CoA. ATP + Long-chain fatty acid + CoA <=> AMP + Diphosphate + Long-chain acyl-CoA (R00390, EC 6.2.1.3). Catalysed by long-chain-fatty-acid---CoA ligase: CCM_05690, CCM_05072, CCM_08889.
Malonyl-CoA + Acetyl-CoA => Long-chain acyl-CoA. Acetyl-CoA + n Malonyl-CoA + 2n NADPH + 4n H+ <=> Long-chain acyl-CoA + n CoA + n CO2 + 2n NADP+ + n H2O (R05190, EC 2.3.1.86). Catalysed by fatty acid synthase subunit alpha, fungi type: CCM_02998; fatty acid synthase subunit beta, fungi type: CCM_02997.
Malonate => Malonyl-CoA. ATP + Malonate + CoA <=> AMP + Diphosphate + Malonyl-CoA (R12300, EC 6.2.1.76, 6.2.1.-). Catalysed by malonyl-CoA/methylmalonyl-CoA synthetase: CCM_07930, CCM_07604.

## Other genes on the map
CCM_08237: NADH:ubiquinone oxidoreductase 9.6kD subunit [K03955]

## Modules complete in this genome
beta-Oxidation, acyl-CoA synthesis (M00086)
Fatty acid biosynthesis, initiation (M00082)
Fatty acid biosynthesis, elongation (M00083)
